Organism: Teichococcus rhizosphaerae. Proteins placed by automatic annotation (unreviewed entries).

Sub-pathway: L-threonine from L-aspartate
Step 1 of 5: aspartate kinase (EC 2.7.2.4). Genes: CR162_20400 (A0A2C7A534)
  L-aspartate + ATP = 4-phospho-L-aspartate + ADP [RHEA:23776]
Step 2 of 5: aspartate-semialdehyde dehydrogenase (EC 1.2.1.11). Genes: asd (CR162_06150, A0A2C7AEQ0), asd (CR162_05130, A0A2C7AFX4)
  L-aspartate 4-semialdehyde + phosphate + NADP(+) = 4-phospho-L-aspartate + NADPH + H(+) [RHEA:24284]
Step 4 of 5: homoserine kinase (EC 2.7.1.39). Genes: thrB (CR162_17500, A0A2C7A8I4)
  L-homoserine + ATP = O-phospho-L-homoserine + ADP + H(+) [RHEA:13985]
Step 5 of 5: threonine synthase (EC 4.2.3.1). Genes: thrC (CR162_13490, A0A2C7AAR4), CR162_04965 (A0A2C7AFE9)
  O-phospho-L-homoserine + H2O = L-threonine + phosphate [RHEA:10840]

Not placed at a step:
Other members. Genes: CR162_07005 (A0A2C7AE64)

Pathway: L-threonine biosynthesis (amino-acid biosynthesis) in Teichococcus rhizosphaerae.
